Organism: Kurthia sibirica. Proteins placed by automatic annotation (unreviewed entries).

Sub-pathway: FMN from riboflavin (ATP route)
Step 1 of 1: riboflavin kinase (EC 2.7.1.26); FAD synthase (EC 2.7.7.2). Genes: DEX24_01175 (A0A2U3AQX7)
  riboflavin + ATP = FMN + ADP + H(+) [RHEA:14357]
  FMN + ATP + H(+) = FAD + diphosphate [RHEA:17237]

Pathway: FMN biosynthesis (cofactor biosynthesis) in Kurthia sibirica.
